Styrene degradation - Streptomyces tirandamycinicus
KEGG pathway stir00643
Organism: Streptomyces tirandamycinicus (Prokaryotes > Bacteria > Actinomycetota > Streptomyces)
Projected from a reference pathway through KEGG orthologs, so not all of it need apply to this organism.
Class: Metabolism > Xenobiotics biodegradation and metabolism

Reactions
  Homogentisate => 4-Maleylacetoacetate. Homogentisate + Oxygen <=> 4-Maleylacetoacetate (R02519, EC 1.13.11.5). Catalysed by homogentisate 1,2-dioxygenase: hmgA (DDW44_02605).
  4-Fumarylacetoacetate => Fumarate + Acetoacetate. Acetoacetate + Fumarate <=> 4-Fumarylacetoacetate + H2O (R01364, EC 3.7.1.2). Catalysed by fumarylacetoacetase: fahA (DDW44_17520).
  Acrylamide => Acrylic acid. Acrylic acid + Ammonia <=> Acrylamide + H2O (R05551, EC 3.5.1.4). Catalysed by amidase: DDW44_00460, DDW44_26230, DDW44_27350, DDW44_28920, DDW44_30530.
  2-Phenylacetamide => Phenylacetic acid. 2-Phenylacetamide + H2O <=> Phenylacetic acid + Ammonia (R02540, EC 3.5.1.4). Catalysed by amidase: DDW44_00460, DDW44_26230, DDW44_27350, DDW44_28920, DDW44_30530.
